# Biotin metabolism - Brenneria nigrifluens
KEGG pathway bng00780
Organism: Brenneria nigrifluens (Prokaryotes > Bacteria > Enterobacteria > Brenneria)
The steps and any description are KEGG's general ones. This genome's genes are matched to them by orthology.
Class: Metabolism > Metabolism of cofactors and vitamins

Biotin (vitamin H or vitamin B7) is the essential cofactor of biotin-dependent carboxylases, such as pyruvate carboxylase and acetyl-CoA carboxylase. Mammals cannot synthesize biotin, while in bacteria, fungi, and plants it is synthesized from pimelate thioester through different pathways. In E. coli and many organisms, pimelate thioester is derived from malonyl-ACP. The pathway starts with the methylation to malonyl-ACP methyl ester, followed by the fatty acid chain elongation cycle to form pimeloyl-ACP methyl ester, which is then demethylated to form pimeloyl-ACP. Pimeloyl-ACP is converted to biotin through the final four steps in the biotin bicyclic ring assembly, which are conserved among biotin-producing organisms. In B. subtilis, biotin is derived from pimeloyl-ACP formed by oxidative cleavage of long-chain acyl-ACPs. Some bacteria synthesize biotin from pimeloyl-CoA derived from pimelate. Biotin is covalently attached to biotin-dependent carboxylase by biotin protein ligase, also known as holocarboxylase synthase in mammals, to form an active holocarboxylase. After degradation of the biotinylated carboxylase into biocytin, it is further degraded by biotinidase to release free biotin, which is recycled in holocarboxylase synthesis. Biotin is catabolized by beta-oxidation of the valeric acid side chain or oxidation of sulfur in the heterocyclic ring.

Pimeloyl-ACP biosynthesis, BioC-BioH pathway, malonyl-ACP => pimeloyl-ACP (module M00572, complete in this genome)
1) Malonyl-[acyl-carrier protein] => Malonyl-[acp] methyl ester. S-Adenosyl-L-methionine + Malonyl-[acyl-carrier protein] <=> S-Adenosyl-L-homocysteine + Malonyl-[acp] methyl ester (R09543, EC 2.1.1.197). Catalysed by malonyl-CoA O-methyltransferase: bioC (EH206_07705).
2) Malonyl-[acp] methyl ester => 3-Ketoglutaryl-[acp] methyl ester. Malonyl-[acp] methyl ester + Malonyl-[acyl-carrier protein] <=> 3-Ketoglutaryl-[acp] methyl ester + CO2 + Acyl-carrier protein (R10115, EC 2.3.1.179, 2.3.1.41). Catalysed by 3-oxoacyl-[acyl-carrier-protein] synthase I: EH206_22605, EH206_06795; 3-oxoacyl-[acyl-carrier-protein] synthase II: EH206_08390, EH206_22620, EH206_19750.
3) 3-Ketoglutaryl-[acp] methyl ester => 3-Hydroxyglutaryl-[acp] methyl ester. 3-Ketoglutaryl-[acp] methyl ester + NADPH + H+ <=> 3-Hydroxyglutaryl-[acp] methyl ester + NADP+ (R10116, EC 1.1.1.100). Catalysed by 3-oxoacyl-[acyl-carrier protein] reductase: fabG (EH206_08380), fabG (EH206_22615), EH206_17630, EH206_16040, EH206_20490.
4) 3-Hydroxyglutaryl-[acp] methyl ester => Enoylglutaryl-[acp] methyl ester. 3-Hydroxyglutaryl-[acp] methyl ester <=> Enoylglutaryl-[acp] methyl ester + H2O (R10117, EC 4.2.1.59). Catalysed by 3-hydroxyacyl-[acyl-carrier-protein] dehydratase: fabZ (EH206_17450).
5) Enoylglutaryl-[acp] methyl ester => Glutaryl-[acp] methyl ester. Enoylglutaryl-[acp] methyl ester + NADPH + H+ <=> Glutaryl-[acp] methyl ester + NADP+ (R10118, EC 1.3.1.10). Catalysed by enoyl-[acyl-carrier protein] reductase I: fabI (EH206_09070).
6) Glutaryl-[acp] methyl ester => 3-Ketopimeloyl-[acp] methyl ester. Glutaryl-[acp] methyl ester + Malonyl-[acyl-carrier protein] <=> 3-Ketopimeloyl-[acp] methyl ester + CO2 + Acyl-carrier protein (R10119, EC 2.3.1.179, 2.3.1.41). Catalysed by 3-oxoacyl-[acyl-carrier-protein] synthase I: EH206_22605, EH206_06795; 3-oxoacyl-[acyl-carrier-protein] synthase II: EH206_08390, EH206_22620, EH206_19750.
7) 3-Ketopimeloyl-[acp] methyl ester => 3-Hydroxypimeloyl-[acp] methyl ester. 3-Ketopimeloyl-[acp] methyl ester + NADPH + H+ <=> 3-Hydroxypimeloyl-[acp] methyl ester + NADP+ (R10120, EC 1.1.1.100). Catalysed by 3-oxoacyl-[acyl-carrier protein] reductase: fabG, EH206_17630, EH206_16040, EH206_20490.
8) 3-Hydroxypimeloyl-[acp] methyl ester => Enoylpimeloyl-[acp] methyl ester. 3-Hydroxypimeloyl-[acp] methyl ester <=> Enoylpimeloyl-[acp] methyl ester + H2O (R10121, EC 4.2.1.59). Catalysed by 3-hydroxyacyl-[acyl-carrier-protein] dehydratase: fabZ.
9) Enoylpimeloyl-[acp] methyl ester => Pimeloyl-[acyl-carrier protein] methyl ester. Enoylpimeloyl-[acp] methyl ester + NADPH + H+ <=> Pimeloyl-[acyl-carrier protein] methyl ester + NADP+ (R10122, EC 1.3.1.10). Catalysed by enoyl-[acyl-carrier protein] reductase I: fabI.
10) Pimeloyl-[acyl-carrier protein] methyl ester => Pimeloyl-[acyl-carrier protein]. Pimeloyl-[acyl-carrier protein] methyl ester + H2O <=> Pimeloyl-[acyl-carrier protein] + Methanol (R09725, EC 3.1.1.85). Catalysed by pimeloyl-[acyl-carrier protein] methyl ester esterase: bioH (EH206_01860).

Biotin biosynthesis, pimeloyl-ACP/CoA => biotin (module M00123, complete in this genome)
1) Pimeloyl-[acyl-carrier protein] => 8-Amino-7-oxononanoate. Pimeloyl-[acyl-carrier protein] + L-Alanine <=> 8-Amino-7-oxononanoate + Acyl-carrier protein + CO2 (R10124, EC 2.3.1.47). Catalysed by 8-amino-7-oxononanoate synthase: bioF (EH206_07700).
2) New starting compound: Pimeloyl-CoA => 8-Amino-7-oxononanoate. Pimeloyl-CoA + L-Alanine <=> 8-Amino-7-oxononanoate + CoA + CO2 (R03210, EC 2.3.1.47). Catalysed by 8-amino-7-oxononanoate synthase: bioF.
3) 8-Amino-7-oxononanoate => 7,8-Diaminononanoate. S-Adenosyl-L-methionine + 8-Amino-7-oxononanoate <=> S-Adenosyl-4-methylthio-2-oxobutanoate + 7,8-Diaminononanoate (R03231, EC 2.6.1.62). Catalysed by adenosylmethionine---8-amino-7-oxononanoate aminotransferase: EH206_07690.
4) 7,8-Diaminononanoate => Dethiobiotin. ATP + 7,8-Diaminononanoate + CO2 <=> ADP + Orthophosphate + Dethiobiotin (R03182, EC 6.3.3.3). Catalysed by dethiobiotin synthetase: bioD (EH206_07710), bioD (EH206_10685).
5) Dethiobiotin => Biotin. Dethiobiotin + Sulfur donor + 2 S-Adenosyl-L-methionine + 2 e- + 2 H+ <=> Biotin + 2 L-Methionine + 2 5'-Deoxyadenosine (R01078, EC 2.8.1.6). Catalysed by biotin synthase: EH206_07695.

Further reactions
- 8-Amino-7-(carboxyamino)nonanoate => Dethiobiotin. 8-Amino-7-(carboxyamino)nonanoate + ATP <=> Dethiobiotin + ADP + Orthophosphate (R12934, EC 6.3.3.3). Catalysed by dethiobiotin synthetase: bioD.
- Biotin => Biotinyl-5'-AMP. ATP + Biotin <=> Diphosphate + Biotinyl-5'-AMP (R01074, EC 6.3.4.15). Catalysed by BirA family transcriptional regulator, biotin operon repressor / biotin---[acetyl-CoA-carboxylase] ligase: birA (EH206_21275).
- Biotinyl-5'-AMP => Holo-[carboxylase]. Biotinyl-5'-AMP + Apo-[carboxylase] <=> AMP + Holo-[carboxylase] (R05145, EC 6.3.4.15). Catalysed by BirA family transcriptional regulator, biotin operon repressor / biotin---[acetyl-CoA-carboxylase] ligase: birA.
- Biotin sulfoxide => Biotin. Biotin sulfoxide + NADPH + H+ <=> Biotin + NADP+ + H2O (R10127, EC 1.-.-.-). Catalysed by biotin/methionine sulfoxide reductase: EH206_17605.

Modules complete in this genome
- Biotin biosynthesis, pimeloyl-ACP/CoA => biotin (M00123)
- Pimeloyl-ACP biosynthesis, BioC-BioH pathway, malonyl-ACP => pimeloyl-ACP (M00572)
